Menaquinone biosynthesis in Sanguibacter keddieii DSM 10542

Genome GCF_000024925.1 (Actinomycetota); 8 of 12 orthologous groups present.

- MenF, Isochorismate synthase (COG1169; EC 5.4.4.2): SKED_RS03585 (WP_012865760.1, 475 aa)
  chorismate = isochorismate
- MenD, 2-succinyl-5-enolpyruvyl-6-hydroxy-3-cyclohexene-1-carboxylate synthase (COG1165; EC 2.2.1.9): SKED_RS03575 (WP_012865758.1, 629 aa)
  isochorismate + 2-oxoglutarate + H(+) = 5-enolpyruvoyl-6-hydroxy-2-succinyl-cyclohex-3-ene-1-carboxylate + CO2
- MenH, 2-succinyl-6-hydroxy-2,4-cyclohexadiene-1-carboxylate synthase (COG0596; EC 4.2.99.20): SKED_RS00475 (WP_012865140.1, 279 aa), SKED_RS02395 (WP_012865522.1, 308 aa), SKED_RS02760 (WP_012865596.1, 267 aa), SKED_RS03225 (WP_012865691.1, 314 aa), SKED_RS05015 (WP_012866043.1, 289 aa), SKED_RS05915 (WP_012866218.1, 276 aa), SKED_RS06850 (WP_012866405.1, 251 aa), SKED_RS07370 (WP_012866507.1, 297 aa), SKED_RS09000 (WP_012866830.1, 263 aa), SKED_RS13145 (WP_012867652.1, 290 aa), SKED_RS13635 (WP_012867751.1, 301 aa), SKED_RS13750 (WP_012867774.1, 245 aa), SKED_RS14445 (WP_245534570.1, 249 aa), SKED_RS17065 (WP_012868430.1, 280 aa), SKED_RS17990 (WP_012868614.1, 922 aa), SKED_RS18110 (WP_012868638.1, 316 aa), SKED_RS18215 (WP_012868659.1, 285 aa), SKED_RS18225 (WP_012868661.1, 295 aa), SKED_RS18245 (WP_217167919.1, 273 aa), SKED_RS18635 (WP_012868739.1, 314 aa)
  5-enolpyruvoyl-6-hydroxy-2-succinyl-cyclohex-3-ene-1-carboxylate = (1R,6R)-6-hydroxy-2-succinyl-cyclohexa-2,4-diene-1-carboxylate + pyruvate
- MenE/FadK, O-succinylbenzoic acid-CoA ligase (COG0318; EC 6.2.1.26): SKED_RS03545 (WP_012865752.1, 394 aa), SKED_RS08795 (WP_012866789.1, 574 aa), SKED_RS17990 (WP_012868614.1, 922 aa), SKED_RS18150 (WP_012868646.1, 187 aa)
  2-succinylbenzoate + ATP + CoA = 2-succinylbenzoyl-CoA + AMP + diphosphate
- MenB, 1,4-dihydroxy-2-naphthoyl-CoA synthase (COG0447; EC 4.1.3.36): SKED_RS03560 (WP_012865755.1, 321 aa)
  2-succinylbenzoyl-CoA + H(+) = 1,4-dihydroxy-2-naphthoyl-CoA + H2O
- FadM, 1,4-dihydroxy-2-naphthoyl-CoA hydrolase (COG0824; EC 3.1.2.28): SKED_RS07620 (WP_012866561.1, 175 aa), SKED_RS12110 (WP_012867449.1, 182 aa)
  1,4-dihydroxy-2-naphthoyl-CoA + H2O = 1,4-dihydroxy-2-naphthoate + CoA + H(+)
- MenA, 1,4-dihydroxy-2-naphthoate polyprenyltransferase (COG1575; EC 2.5.1.74): SKED_RS03540 (WP_012865751.1, 289 aa)
  an all-trans-polyprenyl diphosphate + 1,4-dihydroxy-2-naphthoate + H(+) = a 2-demethylmenaquinol + CO2 + diphosphate
- Add, 6-amino-6-deoxyfutalosine deaminase (COG1816; EC 3.5.4.40): SKED_RS06180 (WP_012866273.1, 342 aa), SKED_RS12605 (WP_012867540.1, 358 aa), SKED_RS14705 (WP_012867965.1, 384 aa)
  6-amino-6-deoxyfutalosine + H2O + H(+) = futalosine + NH4(+)
Not found in this genome: MenC (COG1441), MqnA (COG1427), MtnN (COG0775), MqnD (COG2107)
